Pathway: Morphine addiction - Ornithorhynchus anatinus (platypus)
KEGG pathway oaa05032
Organism: Ornithorhynchus anatinus (platypus) (Eukaryotes > Animals > Mammals > Monotremata)
Derived from the reference map by orthology, which does not show that the pathway is active here.
Class: Human Diseases > Substance dependence

Interactions and regulation (reference wiring, genes placed by orthology)
Key: -> activation, -| inhibition, => induced expression, =| repressed expression, --- binding, -+- dissociation, ..> indirect effect, -/- lost interaction, ... state change.
4-Aminobutanoate -> GABRA6 group (GABRA6, GABRA5, GABRA3, GABRA4, GABRA2, GABRA1, GABRB3, GABRB2, GABRG2, GABRG3, GABRG1, GABRD, GABRP, 100083721 [GABRB], 100083627 [GABRE], 100076186 [GABRR], 100082926 [GABRR]); GABBR1/GABBR2
GABBR1/GABBR2 -> GNAI1 group (GNAI1, GNAI2, GNAI3, GNAO1, GNB1, GNB2, GNB3, GNB4, GNB5, GNG2, GNG3, GNG4, GNG5, GNG7, GNG8, GNG10, GNG14, GNG12, GNG13, GNGT1, GNGT2, 100074566 [GNAO], 100087037 [GNB5], 114813799 [GNG11])
GNAI1 group -> KCNJ6
Morphine sulfate (USP)/Morphine hydrochloride hydrate (JP19)/Morphine (BAN) -> OPRM1
OPRM1 -> GNAI1 group
GNAI1 group -> KCNJ3 group (KCNJ3, KCNJ6, KCNJ9, KCNJ5)
GNAI1 group -| ADCY1 group (ADCY1, ADCY2, ADCY3, ADCY4, ADCY5, ADCY6, ADCY7, ADCY8, ADCY9); CACNA1A/CACNA1B
ADCY1 group -> 3',5'-Cyclic AMP
3',5'-Cyclic AMP -> PRKACB/PRKX/PRKACA
GRK3 group (GRK3, GRK2, GRK4, GRK5, GRK6) -> OPRM1 (phosphorylation)
OPRM1 -> GNAS
GNAI1 group -> ADCY1 group
PRKACB/PRKX/PRKACA -> GNAI1 group (phosphorylation)
GNAS -> ADCY1 group
Dopamine -> DRD1
DRD1 -> GNAS
ARRB2/ARRB1/ARR3 --- OPRM1
PRKCA/PRKCB/PRKCG -> ADCY1 group
PRKCA/PRKCB/PRKCG -> GNAI1 group (phosphorylation)
Adenosine -> ADORA1/100681636 [ADORA1]

Genes
GRK3 (100078284): beta-adrenergic receptor kinase 2-like [K00910; EC 2.7.11.15]
GRK2 (100090102): beta-adrenergic receptor kinase 1-like [K00910; EC 2.7.11.15]
PRKCA (100079107): protein kinase C alpha type-like [K02677; EC 2.7.11.13]
DRD1 (100093565): D(1A) dopamine receptor [K04144]
OPRM1 (100079578): mu-type opioid receptor-like [K04215]
100681636: adenosine receptor A1-like [K04265]
ADORA1 (107547061): adenosine receptor A1 [K04265]
CACNA1A (100078981): voltage-dependent P/Q-type calcium channel subunit alpha-1A-like [K04344]
PRKACB (100078846): cAMP-dependent protein kinase catalytic subunit alpha-like [K04345; EC 2.7.11.11]
PRKX (100083943): serine/threonine-protein kinase PRKX-like [K04345; EC 2.7.11.11]
PRKACA (100088079): cAMP-dependent protein kinase catalytic subunit alpha-like [K04345; EC 2.7.11.11]
GNG14 (100078907): guanine nucleotide-binding protein G(I)/G(S)/G(O) subunit gamma-12-like [K04347]
GNG12 (100081920): guanine nucleotide-binding protein G(I)/G(S)/G(O) subunit gamma-12-like [K04347]
ARRB2 (100084244): beta-arrestin-1-like [K04439]
ARRB1 (100086715): beta-arrestin-1-like [K04439]
ARR3 (100088673): arrestin-C-like [K04439]
100074566: guanine nucleotide-binding protein G(o) subunit alpha-like [K04534]
GNAO1 (100079602): guanine nucleotide-binding protein G(o) subunit alpha isoform X1 [K04534]
GNB1 (100077049): guanine nucleotide binding protein (G protein), beta polypeptide 1 [K04536]
GNB2 (114807890): guanine nucleotide-binding protein G(I)/G(S)/G(T) subunit beta-2 [K04537]
GNB4 (100073829): guanine nucleotide binding protein (G protein), beta polypeptide 4 [K04538]
GNB5 (100081114): guanine nucleotide-binding protein subunit beta-5-like [K04539]
100087037: guanine nucleotide-binding protein subunit beta-5-like [K04539]
GNG3 (100082845): guanine nucleotide-binding protein G(I)/G(S)/G(O) subunit gamma-3-like [K04540]
GNG4 (114805646): guanine nucleotide-binding protein G(I)/G(S)/G(O) subunit gamma-4 [K04541]
GNG5 (100092247): guanine nucleotide-binding protein G(I)/G(S)/G(O) subunit gamma-5-like [K04542]
GNG7 (100076953): guanine nucleotide-binding protein G(I)/G(S)/G(O) subunit gamma-7-like [K04543]
GNG8 (100088135): guanine nucleotide-binding protein G(I)/G(S)/G(O) subunit gamma-8 [K04544]
GNG10 (100081252): guanine nucleotide binding protein (G protein), gamma 10 [K04545]
114813799: guanine nucleotide-binding protein G(I)/G(S)/G(O) subunit gamma-11 [K04546]
GNG13 (100085219): guanine nucleotide-binding protein G(I)/G(S)/G(O) subunit gamma-13-like [K04547]
GNGT1 (100077961): guanine nucleotide-binding protein G(T) subunit gamma-T1-like [K04548]
GNGT2 (114815157): guanine nucleotide-binding protein G(I)/G(S)/G(O) subunit gamma-T2 [K04549]
GABBR1 (100074873): gamma-aminobutyric acid type B receptor [K04615]
GABBR2 (100092314): gamma-aminobutyric acid (GABA) B receptor, 2 [K04615]
GNAI1 (100075665): guanine nucleotide-binding protein G(i) subunit alpha-1-like [K04630]
GNAI2 (100077742): guanine nucleotide-binding protein G(i) subunit alpha-2 isoform X1 [K04630]
GNAI3 (100089995): guanine nucleotide-binding protein G(k) subunit alpha-like [K04630]
GNAS (100080392): guanine nucleotide-binding protein G(s) subunit alpha-like [K04632]
CACNA1B (100681261): calcium channel, voltage-dependent, N type, alpha 1B subunit [K04849]
KCNJ3 (100081077): potassium inwardly-rectifying channel, subfamily J, member 3 [K04997]
KCNJ5 (100074167): G protein-activated inward rectifier potassium channel 4-like [K04999]
KCNJ6 (100078754): uncharacterized LOC100078754 [K05000]
KCNJ9 (100086093): G protein-activated inward rectifier potassium channel 3-like [K05002]
GABRA6 (100074052): gamma-aminobutyric acid (GABA) A receptor, alpha 6 [K05175]
GABRA5 (100074164): gamma-aminobutyric acid receptor subunit alpha-5-like [K05175]
GABRA3 (100083664): gamma-aminobutyric acid (GABA) A receptor, alpha 3 [K05175]
GABRA4 (100093065): gamma-aminobutyric acid receptor subunit alpha [K05175]
GABRA2 (100093503): gamma-aminobutyric acid (GABA) A receptor, alpha 2 [K05175]
GABRA1 (103164700): gamma-aminobutyric acid receptor subunit alpha [K05175]
GABRB3 (100074035): gamma-aminobutyric acid (GABA) A receptor, beta 3 [K05181]
GABRB2 (100074093): gamma-aminobutyric acid (GABA) A receptor, beta 2 [K05181]
100083721: gamma-aminobutyric acid receptor subunit beta-4-like [K05181, K05192]
GABRD (100089238): gamma-aminobutyric acid receptor subunit delta [K05184]
100083627: gamma-aminobutyric acid receptor subunit epsilon [K05185]
GABRG2 (100073855): gamma-aminobutyric acid receptor subunit gamma-2-like [K05186]
GABRG3 (100074195): gamma-aminobutyric acid receptor subunit gamma [K05186]
GABRG1 (100093506): gamma-aminobutyric acid receptor subunit gamma-1-like [K05186]
GABRP (100077545): gamma-aminobutyric acid (GABA) A receptor, pi [K05189]
100076186: gamma-aminobutyric acid receptor subunit rho-1-like [K05190]
100082926: gamma-aminobutyric acid receptor subunit rho-2-like [K05190]
GNB3 (100090311): guanine nucleotide-binding protein G(I)/G(S)/G(T) subunit beta-3-like [K07825]
GNG2 (100084993): guanine nucleotide-binding protein G(I)/G(S)/G(O) subunit gamma-2-like [K07826]
ADCY1 (103168601): LOW QUALITY PROTEIN: adenylate cyclase type 1 [K08041; EC 4.6.1.1]
ADCY2 (100089708): adenylate cyclase 2 (brain) [K08042; EC 4.6.1.1]
ADCY3 (100085901): adenylate cyclase 3 [K08043; EC 4.6.1.1]
ADCY4 (103168714): adenylate cyclase type 4 isoform X1 [K08044; EC 4.6.1.1]
ADCY5 (114811232): adenylate cyclase type 5 [K08045; EC 4.6.1.1]
ADCY6 (100081118): adenylate cyclase type 6-like [K08046; EC 4.6.1.1]
ADCY7 (100076221): adenylate cyclase type 7-like [K08047; EC 4.6.1.1]
ADCY8 (100077908): adenylate cyclase 8 (brain) [K08048; EC 4.6.1.1]
ADCY9 (100080569): adenylate cyclase type 9-like [K08049; EC 4.6.1.1]
GRK4 (100074050): G protein-coupled receptor kinase 4-like [K08291; EC 2.7.11.16]
GRK5 (100084269): G protein-coupled receptor kinase 5 [K08291; EC 2.7.11.16]
GRK6 (100084380): G protein-coupled receptor kinase 6-like [K08291; EC 2.7.11.16]
PDE4C (100077124): cAMP-specific 3',5'-cyclic phosphodiesterase 4C isoform X1 [K13293; EC 3.1.4.53]
PDE4B (100081553): cAMP-specific 3',5'-cyclic phosphodiesterase 4B isoform X2 [K13293; EC 3.1.4.53]
PDE4D (100088412): cAMP-specific 3' [K13293; EC 3.1.4.53]
PDE4A (100089232): cAMP-specific 3' [K13293; EC 3.1.4.53]
PDE3B (100088979): cGMP-inhibited 3' [K13296; EC 3.1.4.17]
PDE11A (100084944): phosphodiesterase 11A [K13298; EC 3.1.4.17, 3.1.4.35]
PDE1A (100085441): phosphodiesterase 1A, calmodulin-dependent [K13755; EC 3.1.4.17]
PDE1C (100086657): calcium/calmodulin-dependent 3' [K13755; EC 3.1.4.17]
PDE1B (100091748): calcium/calmodulin-dependent 3',5'-cyclic nucleotide phosphodiesterase 1B [K13755; EC 3.1.4.17]
SLC32A1 (100081840): vesicular inhibitory amino acid transporter-like [K15015]
100085552: cGMP-dependent 3',5'-cyclic phosphodiesterase [K18283; EC 3.1.4.17]
PDE7A (100079289): phosphodiesterase 7A [K18436; EC 3.1.4.53]
PDE7B (100080765): phosphodiesterase 7B [K18436; EC 3.1.4.53]
PDE8B (100083444): high affinity cAMP-specific and IBMX-insensitive 3' [K18437; EC 3.1.4.53]
PDE8A (103165599): high affinity cAMP-specific and IBMX-insensitive 3',5'-cyclic phosphodiesterase 8A isoform X1 [K18437; EC 3.1.4.53]
PDE10A (100074500): phosphodiesterase 10A [K18438; EC 3.1.4.17, 3.1.4.35]
PDE3A (100090398): cGMP-inhibited 3',5'-cyclic phosphodiesterase A isoform X1 [K19021; EC 3.1.4.17]
PRKCB (100074181): protein kinase C beta type isoform X1 [K19662; EC 2.7.11.13]
PRKCG (100085442): protein kinase C gamma type [K19663; EC 2.7.11.13]
